Pathway: Sulfur relay system - Ensifer canadensis
KEGG pathway ecaa04122
Organism: Ensifer canadensis (Prokaryotes > Bacteria > Alphaproteobacteria > Ensifer)
Genes are placed on KEGG's reference pathway by orthology. The organism may not use every step.
Class: Genetic Information Processing > Folding, sorting and degradation

## Interactions and regulation (reference wiring, genes placed by orthology)
  Key: -> activation, -| inhibition, => induced expression, =| repressed expression, --- binding, -+- dissociation, ..> indirect effect, -/- lost interaction, ... state change.
  J3R84_07585 [iscS] -> sseA
  J3R84_07585 [iscS] -> J3R84_14345 [tusA]
  moaD --- J3R84_18325 [moeB]
  moaD -> J3R84_04420 [MOCS2B]
  J3R84_07585 [iscS] -> J3R84_18325 [moeB]

## Genes
  J3R84_07585: cysteine desulfurase [K04487; EC 2.8.1.7]
  sseA (J3R84_07110): 3-mercaptopyruvate sulfurtransferase [K01011; EC 2.8.1.1, 2.8.1.2]
  J3R84_14345: sulfurtransferase TusA family protein [K04085; EC 2.8.1.-]
  mnmA (J3R84_14530): tRNA 2-thiouridine(34) synthase MnmA [K00566; EC 2.8.1.13]
  J3R84_04420: molybdenum cofactor biosynthesis protein MoaE [K03635; EC 2.8.1.12]
  moaA (J3R84_08260): GTP 3',8-cyclase MoaA [K03639; EC 4.1.99.22]
  moaD (J3R84_04425): molybdopterin converting factor subunit 1 [K03636]
  J3R84_18325: molybdopterin-synthase adenylyltransferase MoeB [K21029; EC 2.7.7.80]
  moaC (J3R84_06885): cyclic pyranopterin monophosphate synthase MoaC [K03637; EC 4.6.1.17]
  moaB (J3R84_02430): molybdenum cofactor biosynthesis protein [K03638; EC 2.7.7.75]
  thiS (J3R84_24070): sulfur carrier protein ThiS [K03154]
